MapMan bin: Protein homeostasis > ubiquitin-proteasome system > 26S proteasome > 20S core particle > beta-type components > component beta type-7
Species: Chlamydomonas reinhardtii
Database: MapMan bin assignment (PLAZA 5.0)
Identifier: 19.2.5.1.2.7
Parent bin: Protein homeostasis > ubiquitin-proteasome system > 26S proteasome > 20S core particle > beta-type components

Genes assigned to this bin (1):
- CHLRE_06g280850v5 (uncharacterized protein)
